Pathway: Glycolysis / Gluconeogenesis - Gimesia alba
KEGG pathway gaz00010
Organism: Gimesia alba (Prokaryotes > Bacteria > Planctomycetota > Gimesia)
The steps and any description are KEGG's general ones. This genome's genes are matched to them by orthology.
Only part of this genome's gene assignments is listed here.
Class: Metabolism > Carbohydrate metabolism

Glycolysis is the process of converting glucose into pyruvate and generating small amounts of ATP (energy) and NADH (reducing power). It is a central pathway that produces important precursor metabolites: six-carbon compounds of glucose-6P and fructose-6P and three-carbon compounds of glycerone-P, glyceraldehyde-3P, glycerate-3P, phosphoenolpyruvate, and pyruvate. Acetyl-CoA, another important precursor metabolite, is produced by oxidative decarboxylation of pyruvate. When the enzyme genes of this pathway are examined in completely sequenced genomes, the reaction steps of three-carbon compounds from glycerone-P to pyruvate form a conserved core module, which is found in almost all organisms and which sometimes contains operon structures in bacterial genomes. Gluconeogenesis is a synthesis pathway of glucose from noncarbohydrate precursors. It is essentially a reversal of glycolysis with minor variations of alternative paths.

## Glycolysis (Embden-Meyerhof pathway), glucose => pyruvate (module M00001, complete in this genome)
1) alpha-D-Glucose => alpha-D-Glucose 6-phosphate. ATP + alpha-D-Glucose <=> ADP + alpha-D-Glucose 6-phosphate (R01786, EC 2.7.1.2). Catalysed by glucokinase: glkA (Pan241w_47950), glcK (Pan241w_56300).
2) alpha-D-Glucose 6-phosphate <=> D-Fructose 6-phosphate (R13199, EC 5.3.1.9). Catalysed by glucose-6-phosphate isomerase: pgi (Pan241w_03260).
3) D-Fructose 6-phosphate => D-Fructose 1,6-bisphosphate. ATP + D-Fructose 6-phosphate <=> ADP + D-Fructose 1,6-bisphosphate (R00756, EC 2.7.1.11). Catalysed by ATP-dependent phosphofructokinase / diphosphate-dependent phosphofructokinase: pfp (Pan241w_03500), pfkA1_1 (Pan241w_23620), pfkA1_2 (Pan241w_29990).
4) D-Fructose 1,6-bisphosphate <=> Glycerone phosphate + D-Glyceraldehyde 3-phosphate (R01068, EC 4.1.2.13). Catalysed by fructose-bisphosphate aldolase, class I: fda (Pan241w_42390); fructose-bisphosphate aldolase, class II: fba (Pan241w_10480).
5) Glycerone phosphate <=> D-Glyceraldehyde 3-phosphate. Reaction R01015.
6) D-Glyceraldehyde 3-phosphate <=> 3-Phospho-D-glyceroyl phosphate. D-Glyceraldehyde 3-phosphate + Orthophosphate + NAD+ <=> 3-Phospho-D-glyceroyl phosphate + NADH + H+ (R01061, EC 1.2.1.12). Catalysed by glyceraldehyde 3-phosphate dehydrogenase (phosphorylating): gapA (Pan241w_25720).
7) 3-Phospho-D-glyceroyl phosphate <=> 3-Phospho-D-glycerate. ATP + 3-Phospho-D-glycerate <=> ADP + 3-Phospho-D-glyceroyl phosphate (R01512, EC 2.7.2.3). Catalysed by phosphoglycerate kinase: pgk (Pan241w_05540).
8) 3-Phospho-D-glycerate <=> 2-Phospho-D-glycerate. Reaction R01518.
9) 2-Phospho-D-glycerate <=> Phosphoenolpyruvate. 2-Phospho-D-glycerate <=> Phosphoenolpyruvate + H2O (R00658, EC 4.2.1.11). Catalysed by enolase 1/2/3: eno_1 (Pan241w_33500), eno_2 (Pan241w_57600).
10) Phosphoenolpyruvate => Pyruvate. ATP + Pyruvate <=> ADP + Phosphoenolpyruvate (R00200, EC 2.7.1.40). Catalysed by pyruvate kinase: pyk (Pan241w_48410), pykF (Pan241w_57370).

## Pyruvate oxidation, pyruvate => acetyl-CoA (module M00307, complete in this genome)
1) Pyruvate + Thiamin diphosphate => 2-(alpha-Hydroxyethyl)thiamine diphosphate. Pyruvate + Thiamin diphosphate <=> 2-(alpha-Hydroxyethyl)thiamine diphosphate + CO2 (R00014, EC 1.2.4.1, 4.1.1.1). Catalysed by pyruvate dehydrogenase E1 component: aceE (Pan241w_35280); pyruvate decarboxylase: pdc (Pan241w_51150).
2) 2-(alpha-Hydroxyethyl)thiamine diphosphate + Enzyme N6-(lipoyl)lysine <=> [Dihydrolipoyllysine-residue acetyltransferase] S-acetyldihydrolipoyllysine + Thiamin diphosphate (R03270, EC 1.2.4.1). Catalysed by pyruvate dehydrogenase E1 component: aceE.
3) [Dihydrolipoyllysine-residue acetyltransferase] S-acetyldihydrolipoyllysine <=> Acetyl-CoA + Enzyme N6-(dihydrolipoyl)lysine. Acetyl-CoA + Enzyme N6-(dihydrolipoyl)lysine <=> CoA + [Dihydrolipoyllysine-residue acetyltransferase] S-acetyldihydrolipoyllysine (R02569, EC 2.3.1.12). Catalysed by pyruvate dehydrogenase E2 component (dihydrolipoyllysine-residue acetyltransferase): aceF (Pan241w_35290).
Alternative to steps 1-3: Pyruvate => Acetyl-CoA. Pyruvate + CoA + NAD+ <=> Acetyl-CoA + CO2 + NADH + H+ (R00209, EC 1.2.1.104). Catalysed by pyruvate dehydrogenase E1 component: aceE; dihydrolipoyl dehydrogenase: lpdA (Pan241w_35300), lpd (Pan241w_44620); pyruvate dehydrogenase E2 component (dihydrolipoyllysine-residue acetyltransferase): aceF. Alternatively: 2 Reduced ferredoxin + Acetyl-CoA + CO2 + 2 H+ <=> 2 Oxidized ferredoxin + Pyruvate + CoA (R01196, EC 1.2.7.11). Catalysed by 2-oxoglutarate/2-oxoacid ferredoxin oxidoreductase subunit alpha: korA (Pan241w_52040); 2-oxoglutarate/2-oxoacid ferredoxin oxidoreductase subunit beta: korB (Pan241w_52050).
4) Enzyme N6-(dihydrolipoyl)lysine <=> Enzyme N6-(lipoyl)lysine. Enzyme N6-(dihydrolipoyl)lysine + NAD+ <=> Enzyme N6-(lipoyl)lysine + NADH + H+ (R07618, EC 1.8.1.4). Catalysed by dihydrolipoyl dehydrogenase: lpdA, lpd.

## Further reactions
Oxaloacetate => Phosphoenolpyruvate. ATP + Oxaloacetate <=> ADP + Phosphoenolpyruvate + CO2 (R00341, EC 4.1.1.49). Catalysed by phosphoenolpyruvate carboxykinase (ATP): pckA (Pan241w_21070).
alpha-D-Glucose <=> beta-D-Glucose (R01602, EC 5.1.3.3). Catalysed by aldose 1-epimerase: galM (Pan241w_02860), mro_1 (Pan241w_10070), mro_2 (Pan241w_39610).
beta-D-Glucose => beta-D-Glucose 6-phosphate. ATP + beta-D-Glucose <=> ADP + beta-D-Glucose 6-phosphate (R01600, EC 2.7.1.2). Catalysed by glucokinase: glkA, glcK.
alpha-D-Glucose 6-phosphate <=> beta-D-Glucose 6-phosphate (R02739, EC 5.3.1.9). Catalysed by glucose-6-phosphate isomerase: pgi.
alpha-D-Glucose 6-phosphate <=> beta-D-Fructose 6-phosphate (R02740, EC 5.3.1.9). Catalysed by glucose-6-phosphate isomerase: pgi.
D-Fructose 6-phosphate <=> D-Fructose 1,6-bisphosphate. Diphosphate + D-Fructose 6-phosphate <=> Orthophosphate + D-Fructose 1,6-bisphosphate (R00764, EC 2.7.1.90). Catalysed by ATP-dependent phosphofructokinase / diphosphate-dependent phosphofructokinase: pfp, pfkA1_1, pfkA1_2.
Pyruvate <=> Phosphoenolpyruvate. ATP + Pyruvate + H2O <=> AMP + Phosphoenolpyruvate + Orthophosphate (R00199, EC 2.7.9.2). Catalysed by pyruvate, water dikinase: ppsA_2 (Pan241w_39170).
Pyruvate <=> Phosphoenolpyruvate. ATP + Pyruvate + Orthophosphate <=> AMP + Phosphoenolpyruvate + Diphosphate (R00206, EC 2.7.9.1). Catalysed by pyruvate, orthophosphate dikinase: ppdK (Pan241w_12560).
Acetate => Acetyl-CoA. ATP + Acetate + CoA <=> AMP + Diphosphate + Acetyl-CoA (R00235, EC 6.2.1.1). Catalysed by acetyl-CoA synthetase: acsA (Pan241w_01610).
2-(alpha-Hydroxyethyl)thiamine diphosphate => Acetaldehyde. Acetaldehyde + Thiamin diphosphate <=> 2-(alpha-Hydroxyethyl)thiamine diphosphate (R00755, EC 4.1.1.1). Catalysed by pyruvate decarboxylase: pdc.
Acetaldehyde <=> Acetate. Acetaldehyde + NAD+ + H2O <=> Acetate + NADH + H+ (R00710, EC 1.2.1.3). Catalysed by aldehyde dehydrogenase (NAD+): puuC (Pan241w_31230), feaB (Pan241w_39660).
(S)-Lactate <=> Pyruvate. (S)-Lactate + NAD+ <=> Pyruvate + NADH + H+ (R00703, EC 1.1.1.27). Catalysed by L-lactate dehydrogenase: ldh (Pan241w_50140).
Ethanol <=> Acetaldehyde. Ethanol + NAD+ <=> Acetaldehyde + NADH + H+ (R00754, EC 1.1.1.1). Catalysed by alcohol dehydrogenase, propanol-preferring: adh (Pan241w_39150).
D-Glucose 1-phosphate <=> alpha-D-Glucose 6-phosphate (R00959, EC 5.4.2.2). Catalysed by phosphoglucomutase: pgcA (Pan241w_08820).

## Modules complete in this genome
Glycolysis, core module involving three-carbon compounds (M00002)
Glycolysis (Embden-Meyerhof pathway), glucose => pyruvate (M00001)
Pyruvate oxidation, pyruvate => acetyl-CoA (M00307)
